Organism: Zea mays Ki3
Source: MaizeGDB_E2P2_Ki3 E2P2 pathway table (computationally predicted pathway/genome database)

Steps:
1. prenyl diphosphate <=> 3-methylbut-3-en-1-yl diphosphate (EC 5.3.3.2)
   enzyme: isopentenyl-diphosphate Delta-isomerase, encoded by Zm00029ab199160, Zm00029ab302190, Zm00029ab302210, Zm00029ab339090, Zm00029ab364550
2. prenyl diphosphate + 3-methylbut-3-en-1-yl diphosphate => geranyl diphosphate + diphosphate (EC 2.5.1.1)
   enzyme: dimethylallyltranstransferase, encoded by Zm00029ab111050, Zm00029ab341000
3. geranyl diphosphate + 3-methylbut-3-en-1-yl diphosphate => (2E,6E)-farnesyl diphosphate + diphosphate (EC 2.5.1.10)
   enzyme: (2E,6E)-farnesyl diphosphate synthase, encoded by Zm00029ab111050, Zm00029ab161170, Zm00029ab341000, Zm00029ab357660, Zm00029ab376670
   follows step 1

Genes (10): Zm00029ab199160, Zm00029ab302190, Zm00029ab302210, Zm00029ab339090, Zm00029ab364550, Zm00029ab111050, Zm00029ab341000, Zm00029ab161170, Zm00029ab357660, Zm00029ab376670

This is the pathway trans, trans-farnesyl diphosphate biosynthesis

Identifier: PWY-5123
Synonyms: FPP biosynthesis
Pathway class: All-Trans-Farnesyl-PP-Biosynthesis
Linked pathways: prenyl diphosphate -> methylerythritol phosphate pathway I
Evidence in the reference record: experimental

Summary (from the reference record of this pathway):
General Information: Farnesyl pyrophosphate (FPP) is a crucial compound involved in the biosynthesis of a variety of terpenoids including sesquiterpenoids and sterols. Moreover, FPP is also used in posttranslational modifications of proteins (farnesylation) which is believed to act as a membrane attachment device. The biosynthesis of FPP is largely thought to occur in the cytosol where sesquiterpenoids and sterols are produced. This cytosolic FPP is synthesized from the condensation of DMAPP (dimethylallyl pyrophosphate) and two molecules of IPP (isopentenyl pyrophosphate) originating from the mevalonate pathway I [PMID 16179482, 11289612]. However, FPP is also found in other plant organelles (plastids and mitochondria [PMID 14630967, 16179482]) where IPP and DMAPP may also originate from the methylerythritol phosphate pathway I instead of the mevalonate pathway. The synthesis of FPP is the result of two head-to-tail condensation reactions: first GPP (geranyl pyrophosphate) is formed from the condensation of DMAPP and IPP; another IPP molecule is then added to form FPP.
